Riboflavin metabolism - Caulobacter mirabilis
KEGG pathway cmb00740
Organism: Caulobacter mirabilis (Prokaryotes > Bacteria > Alphaproteobacteria > Caulobacter)
The steps and any description are KEGG's general ones. This genome's genes are matched to them by orthology.
Class: Metabolism > Metabolism of cofactors and vitamins

Riboflavin biosynthesis, plants and bacteria, GTP => riboflavin/FMN/FAD (module M00125, partly present):
Step 1: GTP => 2,5-Diamino-6-(5-phospho-D-ribosylamino)pyrimidin-4(3H)-one. GTP + 4 H2O <=> Formate + 2,5-Diamino-6-(5-phospho-D-ribosylamino)pyrimidin-4(3H)-one + 2 Orthophosphate (R00425, EC 3.5.4.25). Catalysed by 3,4-dihydroxy 2-butanone 4-phosphate synthase / GTP cyclohydrolase II: ribB (CSW64_10310).
Step 2: 2,5-Diamino-6-(5-phospho-D-ribosylamino)pyrimidin-4(3H)-one => 5-Amino-6-(5'-phosphoribosylamino)uracil. 2,5-Diamino-6-(5-phospho-D-ribosylamino)pyrimidin-4(3H)-one + H2O <=> 5-Amino-6-(5'-phosphoribosylamino)uracil + Ammonia (R03459, EC 3.5.4.26). Catalysed by diaminohydroxyphosphoribosylaminopyrimidine deaminase / 5-amino-6-(5-phosphoribosylamino)uracil reductase: CSW64_10300.
Step 3: 5-Amino-6-(5'-phosphoribosylamino)uracil => 5-Amino-6-(5'-phospho-D-ribitylamino)uracil. 5-Amino-6-(5'-phospho-D-ribitylamino)uracil + NADP+ <=> 5-Amino-6-(5'-phosphoribosylamino)uracil + NADPH + H+ (R03458, EC 1.1.1.193). Catalysed by diaminohydroxyphosphoribosylaminopyrimidine deaminase / 5-amino-6-(5-phosphoribosylamino)uracil reductase: CSW64_10300.
Step 4: 5-Amino-6-(5'-phospho-D-ribitylamino)uracil => 5-Amino-6-(1-D-ribitylamino)uracil. Reaction R07280. No gene is listed for this step.
Step 5: New starting compound: D-Ribulose 5-phosphate => L-3,4-Dihydroxybutan-2-one 4-phosphate. D-Ribulose 5-phosphate <=> L-3,4-Dihydroxybutan-2-one 4-phosphate + Formate (R07281, EC 4.1.99.12). Catalysed by 3,4-dihydroxy 2-butanone 4-phosphate synthase / GTP cyclohydrolase II: ribB.
Step 6: 5-Amino-6-(1-D-ribitylamino)uracil + L-3,4-Dihydroxybutan-2-one 4-phosphate => 6,7-Dimethyl-8-(D-ribityl)lumazine. 5-Amino-6-(1-D-ribitylamino)uracil + L-3,4-Dihydroxybutan-2-one 4-phosphate <=> 6,7-Dimethyl-8-(D-ribityl)lumazine + 2 H2O + Orthophosphate (R04457, EC 2.5.1.78). Catalysed by 6,7-dimethyl-8-ribityllumazine synthase: CSW64_10315.
Step 7: 6,7-Dimethyl-8-(D-ribityl)lumazine => Riboflavin. 2 6,7-Dimethyl-8-(D-ribityl)lumazine <=> Riboflavin + 5-Amino-6-(1-D-ribitylamino)uracil (R00066, EC 2.5.1.9). Catalysed by riboflavin synthase: CSW64_10305.
Step 8: Riboflavin => FMN. ATP + Riboflavin <=> ADP + FMN (R00549, EC 2.7.1.26). Catalysed by riboflavin kinase / FMN adenylyltransferase: CSW64_18885.
Step 9: FMN => FAD. ATP + FMN <=> Diphosphate + FAD (R00161, EC 2.7.7.2). Catalysed by riboflavin kinase / FMN adenylyltransferase: CSW64_18885.

Further reactions:
  FMN => Riboflavin. FMN + H2O <=> Riboflavin + Orthophosphate (R00548, EC 3.1.3.2). Catalysed by acid phosphatase (class A): CSW64_20445, CSW64_19755, CSW64_01895, CSW64_20120, CSW64_13375.
  Dimethylallyl phosphate + Reduced FMN => Prenylated FMNH2. Dimethylallyl phosphate + Reduced FMN <=> Prenylated FMNH2 + Orthophosphate (R11225, EC 2.5.1.129). Catalysed by flavin prenyltransferase: CSW64_03015.
